MapMan bin: External stimuli response > salinity
Species: Pisum sativum
Database: MapMan bin assignment (PLAZA 5.0)
Identifier: 26.6
Parent bin: External stimuli response
Child terms with annotated genes: External stimuli response > salinity > SOS (Salt Overly Sensitive) signalling pathway (5); External stimuli response > salinity > gibberellin-abscisic acid signalling pathways crosstalk (3)

External stimuli response > salinity > SOS (Salt Overly Sensitive) signalling pathway (5):
- Psat7g085560
- Psat2g040920
- Psat1g151360
- Psat6g020760
- Psat4g189600

External stimuli response > salinity > gibberellin-abscisic acid signalling pathways crosstalk (3):
Psat5g105320 Psat5g122120 Psat7g082120
